L-histidine degradation into L-glutamate in Haloarcula marismortui ATCC 43049

Class: Amino-acid degradation. Proteins placed by automatic annotation (unreviewed entries).

Sub-pathway: N-formimidoyl-L-glutamate from L-histidine
Step 1 of 3: histidine ammonia-lyase (EC 4.3.1.3). Genes: hutH (rrnAC1791, Q5V1C0)
  L-histidine = trans-urocanate + NH4(+) [RHEA:21232]
Step 2 of 3: urocanate hydratase (EC 4.2.1.49). Genes: hutU (rrnAC1787, Q5V1C3)
  4-imidazolone-5-propanoate = trans-urocanate + H2O [RHEA:13101]
